Propanoate metabolism in Alicycliphilus denitrificans K601
Subsystem of EMBL GEMs Alicycliphilus denitrificans K601, a genome-scale metabolic model of Alicycliphilus denitrificans K601. It holds 3 reactions and 8 genes.
The model file names no subsystems; reactions are grouped by the subsystem or pathway that their identifiers have in BiGG, VMH, KEGG or MetaCyc, so a group may be only a fragment of its pathway.

1. Acetyl-CoA synthase (propionate), EC 6.2.1.17
   ATP + Coenzyme A + Propionate (n-C3:0) -> AMP + Propanoyl-CoA + Diphosphate  (cytosol)
   Genes: WP_013520949.1 or WP_013723278.1

2. Propionyl-CoA carboxylase, EC 6.4.1.3
   ATP + Bicarbonate + Propanoyl-CoA -> ADP + H+ + (S)-Methylmalonyl-CoA + Phosphate  (cytosol)
   Genes: (WP_013517112.1 and WP_041701564.1) or (WP_013519117.1 and WP_013521054.1)

3. (S)-Methylmalonate semialdehyde:NAD+ oxidoreductase (CoA-propanoylating), EC 1.2.1.27
   Coenzyme A + Nicotinamide adenine dinucleotide + (S)-Methylmalonate semialdehyde -> CO2 + Nicotinamide adenine dinucleotide - reduced + Propanoyl-CoA  (cytosol)
   Genes: WP_013519377.1 or WP_013521103.1

Genes: WP_013520949.1, WP_013723278.1, WP_013519377.1, WP_013521103.1, WP_013517112.1, WP_041701564.1, WP_013519117.1, WP_013521054.1